XMP biosynthesis via de novo pathway in Meiothermus ruber DSM 1279

Class: Purine metabolism. Proteins placed by automatic annotation (unreviewed entries).

Sub-pathway: XMP from IMP
Step 1 of 1: IMP dehydrogenase (EC 1.1.1.205). Genes: guaB (Mrub_0829, D3PPW8)
  IMP + NAD(+) + H2O = XMP + NADH + H(+) [RHEA:11708]
